Organism: Passerina amoena. Proteins placed by automatic annotation (unreviewed entries).

Member: NADP-retinol dehydrogenase (EC 1.1.1.300). Genes: Rdh10 (PASAMO_R13325, A0A852DFJ6)
  all-trans-retinol + NADP(+) = all-trans-retinal + NADPH + H(+) [RHEA:25033]

Pathway: retinol metabolism (cofactor metabolism) in Passerina amoena.
